One subsystem of EMBL GEMs Rubritalea marina DSM 17716, a genome-scale metabolic model of Rubritalea marina DSM 17716: 56 reactions and 4 genes.
The model file names no subsystems; reactions are grouped by the subsystem or pathway that their identifiers have in BiGG, VMH, KEGG or MetaCyc, so a group may be only a fragment of its pathway.

reaction | equation | compartment | EC | gene rule | PMID
Acetate transport via diffusion (extracellular to periplasm) | Acetate [extracellular space] <-> Acetate [periplasm] | several | - | WP_051083299.1 | -
D-alanyl-D-alanine (DalaDala) transport via diffusion (extracellular to periplasm) | D-Alanyl-D-alanine [extracellular space] <-> D-Alanyl-D-alanine [periplasm] | several | - | - | -
GlcNAc-anhMurNAc transport via diffusion (extracellular to periplasm) | N-Acetyl-D-glucosamine(anhydrous)N-Acetylmuramic acid [extracellular space] <-> N-Acetyl-D-glucosamine(anhydrous)N-Acetylmuramic acid [periplasm] | several | - | - | -
Arsenite transport via diffusion (extracellular to periplasm) | Arsenite [extracellular space] <-> Arsenite [periplasm] | several | - | - | -
L-aspartate transport via diffusion (extracellular to periplasm) | L-Aspartate [extracellular space] <-> L-Aspartate [periplasm] | several | - | - | -
Butyrate transport via diffusion (extracellular to periplasm) | Butyrate (n-C4:0) [extracellular space] <-> Butyrate (n-C4:0) [periplasm] | several | - | WP_051083299.1 | -
Calcium (Ca+2) transport via diffusion (extracellular to periplasm) | Calcium [extracellular space] <-> Calcium [periplasm] | several | 3.6.3.8 | WP_051083299.1 | -
Cadmium (Cd+2) transport via diffusion (extracellular to periplasm) | Cadmium [extracellular space] <-> Cadmium [periplasm] | several | - | WP_051083299.1 | -
Chitobiose transport via diffusion (extracellular to periplasm) | N,N'-diacetylchitobiose [extracellular space] <-> N,N'-diacetylchitobiose [periplasm] | several | - | - | -
Chloride (Cl-1) transport via diffusion (extracellular to periplasm) | Chloride [extracellular space] <-> Chloride [periplasm] | several | - | WP_051083299.1 | -
CO2 transport via diffusion (extracellular to periplasm) | CO2 [extracellular space] <-> CO2 [periplasm] | several | - | WP_051083299.1 | -
Cobalt (Co+2) transport via diffusion (extracellular to periplasm) | Co2+ [extracellular space] <-> Co2+ [periplasm] | several | - | WP_051083299.1 | -
Copper (Cu+2) transport via diffusion (extracellular to periplasm) | Cu2+ [extracellular space] <-> Cu2+ [periplasm] | several | - | WP_051083299.1 | -
D-Alanine transport via diffusion (extracellular to periplasm) | D-Alanine [extracellular space] <-> D-Alanine [periplasm] | several | - | - | -
D-arabinose transport via diffusion (extracellular to periplasm) | D Arabinose [extracellular space] <-> D Arabinose [periplasm] | several | - | WP_018969404.1 | -
Ethanol transport via diffusion (extracellular to periplasm) | Ethanol [extracellular space] <-> Ethanol [periplasm] | several | - | WP_051083299.1 | -
Iron (II) transport via diffusion (extracellular to periplasm) | Fe2+ [extracellular space] <-> Fe2+ [periplasm] | several | - | WP_051083299.1 | -
Iron (III) transport via diffusion (extracellular to periplasm) | Fe3+ [extracellular space] <-> Fe3+ [periplasm] | several | - | WP_051083299.1 | -
Formate transport via diffusion (extracellular to periplasm) | Formate [extracellular space] <-> Formate [periplasm] | several | - | WP_051083299.1 | -
L-fucose transport via diffusion (extracellular to periplasm) | L-Fucose [extracellular space] <-> L-Fucose [periplasm] | several | - | - | -
Glycero-3-phosphoethanolamine transport via diffusion (extracellular to periplasm) | Sn-Glycero-3-phosphoethanolamine [extracellular space] <-> Sn-Glycero-3-phosphoethanolamine [periplasm] | several | - | - | -
D-galacturonate transport via diffusion (extracellular to periplasm) | D-Galacturonate [extracellular space] <-> D-Galacturonate [periplasm] | several | - | WP_051083299.1 | -
Glucose transport via diffusion (extracellular to periplasm) | D-Glucose [extracellular space] <-> D-Glucose [periplasm] | several | - | WP_083912884.1 | -
D-glucuronat transport via diffusion (extracellular to periplasm) | D-Glucuronate [extracellular space] <-> D-Glucuronate [periplasm] | several | - | WP_051083299.1 | -
Glycerol transport via diffusion (extracellular to periplasm) | Glycerol [extracellular space] <-> Glycerol [periplasm] | several | - | WP_051083299.1 | -
H2O transport via diffusion (extracellular to periplasm) | H2O [extracellular space] <-> H2O [periplasm] | several | - | WP_018969442.1 or WP_051083299.1 (can also be spontaneous) | -
H2s transport via diffusion (extracellular to periplasm) | Hydrogen sulfide [extracellular space] <-> Hydrogen sulfide [periplasm] | several | - | - | -
Hydrogen transport via diffusion (extracellular to periplasm) | H2 [extracellular space] <-> H2 [periplasm] | several | - | WP_051083299.1 | -
Proton transport via diffusion (extracellular to periplasm) | H+ [extracellular space] <-> H+ [periplasm] | several | - | WP_051083299.1 | -
Hypoxanthine transport via diffusion (extracellular to periplasm) | Hypoxanthine [extracellular space] <-> Hypoxanthine [periplasm] | several | - | WP_051083299.1 | -
L-isoleucine transport via diffusion (extracellular to periplasm) | L-Isoleucine [extracellular space] <-> L-Isoleucine [periplasm] | several | - | WP_051083299.1 | -
Inositol transport via diffusion (extracellular to periplasm) | Myo-Inositol [extracellular space] <-> Myo-Inositol [periplasm] | several | - | - | -
Potassium transport via diffusion (extracellular to periplasm) | Potassium [extracellular space] <-> Potassium [periplasm] | several | - | WP_051083299.1 | -
L-leucine transport via diffusion (extracellular to periplasm) | L-Leucine [extracellular space] <-> L-Leucine [periplasm] | several | - | WP_051083299.1 | -
L-Lyxose transport via diffusion (extracellular to periplasm) | L-Lyxose [extracellular space] <-> L-Lyxose [periplasm] | several | - | - | -
Methanol transport via diffusion (extracellular to periplasm) | Methanol [extracellular space] <-> Methanol [periplasm] | several | - | WP_051083299.1 | -
Magnesium (Mg+2) transport via diffusion (extracellular to periplasm) | Magnesium [extracellular space] <-> Magnesium [periplasm] | several | - | WP_051083299.1 | -
Manganese (Mn+2) transport via diffusion (extracellular to periplasm) | Mn2+ [extracellular space] <-> Mn2+ [periplasm] | several | - | WP_051083299.1 | -
Molybdate transport via diffusion (extracellular to periplasm) | Molybdate [extracellular space] <-> Molybdate [periplasm] | several | - | WP_051083299.1 | -
Methanesulfonate transport via diffusion (extracellular to periplasm) | Methanesulfonate [extracellular space] <-> Methanesulfonate [periplasm] | several | - | WP_051083299.1 | -
Sodium transport via diffusion (extracellular to periplasm) | Sodium [extracellular space] <-> Sodium [periplasm] | several | - | WP_051083299.1 | -
Ammonia transport via diffusion (extracellular to periplasm) | Ammonium [extracellular space] <-> Ammonium [periplasm] | several | - | WP_051083299.1 (can also be spontaneous) | -
Nickel transport via diffusion (extracellular to periplasm) | Nickel [extracellular space] <-> Nickel [periplasm] | several | - | WP_051083299.1 | -
Nitrite transport via diffusion (extracellular to periplasm) | Nitrite [extracellular space] <-> Nitrite [periplasm] | several | - | WP_051083299.1 | -
Nitrate transport via diffusion (extracellular to periplasm) | Nitrate [extracellular space] <-> Nitrate [periplasm] | several | - | WP_051083299.1 | -
Phosphate transport via diffusion (extracellular to periplasm) | Phosphate [extracellular space] <-> Phosphate [periplasm] | several | - | WP_051083299.1 | -
Propionate transport via diffusion | Propionate (n-C3:0) [extracellular space] <-> Propionate (n-C3:0) [periplasm] | several | - | WP_051083299.1 | -
Pyruvate transport via diffusion (extracellular to periplasm) | Pyruvate [extracellular space] <-> Pyruvate [periplasm] | several | - | WP_051083299.1 | -
Raffinose transport transport via diffusion extracellular to periplasm | Raffinose [extracellular space] <-> Raffinose [periplasm] | several | - | WP_018969404.1 | -
Sulfite transport via diffusion (extracellular to periplasm) | Sulfite [extracellular space] <-> Sulfite [periplasm] | several | - | WP_051083299.1 | -
Sulfate transport via diffusion (extracellular to periplasm) | Sulfate [extracellular space] <-> Sulfate [periplasm] | several | - | WP_051083299.1 | -
Spermidine transport via diffusion (extracellular to periplasm) | Spermidine [extracellular space] <-> Spermidine [periplasm] | several | - | - | -
D-tartrate transport via diffusion (extracellular to periplasm) | D-tartrate [extracellular space] <-> D-tartrate [periplasm] | several | - | - | -
Thiosulfate transport via diffusion (extracellular to periplasm) | Thiosulfate [extracellular space] <-> Thiosulfate [periplasm] | several | - | WP_051083299.1 | -
L-valine transport via diffusion (extracellular to periplasm) | L-Valine [extracellular space] <-> L-Valine [periplasm] | several | - | WP_051083299.1 | -
Zinc (Zn+2) transport via diffusion (extracellular to periplasm) | Zinc [extracellular space] <-> Zinc [periplasm] | several | - | WP_051083299.1 | -

Subsystem: Transport, Outer Membrane Porin